Menaquinone biosynthesis in Micromonospora violae

Class: Quinol/quinone metabolism. Proteins placed by automatic annotation (unreviewed entries).

Sub-pathway: menaquinol from 1,4-dihydroxy-2-naphthoate
Step 2 of 2: demethylmenaquinone methyltransferase (EC 2.1.1.163). Genes: menG (EV382_5456, A0A4Q7UL22)
  a 2-demethylmenaquinol + S-adenosyl-L-methionine = a menaquinol + S-adenosyl-L-homocysteine + H(+) [RHEA:42640]

Not placed at a step:
Member: futalosine hydrolase (EC 3.2.2.26). Genes: mqnB (EV382_5583, A0A4Q7UL15)
  futalosine + H2O = dehypoxanthine futalosine + hypoxanthine [RHEA:25904]
Member: aminodeoxyfutalosine synthase (EC 2.5.1.120). Genes: mqnE (EV382_5431, A0A4V2FQ10)
  3-[(1-carboxyvinyl)-oxy]benzoate + S-adenosyl-L-methionine + H2O = 6-amino-6-deoxyfutalosine + hydrogencarbonate + L-methionine + H(+) [RHEA:33075]
Member: cyclic dehypoxanthinyl futalosine synthase (EC 1.21.98.1). Genes: mqnC (EV382_5454, A0A4Q7UQP9)
  dehypoxanthine futalosine + S-adenosyl-L-methionine = cyclic dehypoxanthinylfutalosinate + 5'-deoxyadenosine + L-methionine + H(+) [RHEA:33083]
Member: 5,8-dihydroxy-2-naphthoate synthase (EC 4.1.99.29). Genes: mqnD (EV382_5581, A0A4Q7ULC7)
  cyclic dehypoxanthinylfutalosinate = 1,4-dihydroxy-6-naphthoate + dihydroxyacetone [RHEA:33087]
Member: chorismate dehydratase (EC 4.2.1.151). Genes: mqnA (EV382_5446, A0A4Q7UL13)
  chorismate = 3-[(1-carboxyvinyl)-oxy]benzoate + H2O [RHEA:40051]
